MapMan bin: Cell division > meiotic recombination > meiotic crossover > class I interference-sensitive crossover pathway > transverse filament protein of synaptonemal complex (ZYP1/ZIP1)
Species: Manihot esculenta
Database: MapMan bin assignment (MapMan store resource 540)
Identifier: 13.3.5.1.4
Parent bin: Cell division > meiotic recombination > meiotic crossover > class I interference-sensitive crossover pathway

Genes assigned to this bin (1):
- LOC110606344 (synaptonemal complex protein 2)
